# Cell cycle organisation > cell cycle control > cyclin-dependent regulation > cyclin activities > cyclin (CYCH)

Organism: Zostera marina
Source: MapMan bin assignment (PLAZA 5.0)

Genes assigned to this bin (1):
- Zosma06g07410

Identifier: 13.1.1.1.5
Parent bin: Cell cycle organisation > cell cycle control > cyclin-dependent regulation > cyclin activities
